Glutamine biosynthesis in Acidovorax carolinensis NA2

Genome GCF_002157165.1 (Betaproteobacteria); 6 of 6 orthologous groups present.

- GdhA, Glutamate dehydrogenase (COG0334; EC 1.4.1.2;EC 1.4.1.4): CBP33_RS00725 (WP_086910967.1, 437 aa), CBP33_RS13255 (WP_086912954.1, 447 aa)
  L-glutamate + NAD(+) + H2O = 2-oxoglutarate + NH4(+) + NADH + H(+); L-glutamate + NADP(+) + H2O = 2-oxoglutarate + NH4(+) + NADPH + H(+)
- GlnA, Glutamine synthetase (COG0174; EC 6.3.1.2): CBP33_RS12715 (WP_086914126.1, 471 aa)
  L-glutamate + NH4(+) + ATP = L-glutamine + ADP + phosphate + H(+)
- GltB1, Glutamate synthase domain 1 (COG0067; EC 1.4.1.13): CBP33_RS15335 (WP_086913298.1, 1577 aa)
  2 L-glutamate + NADP(+) = L-glutamine + 2-oxoglutarate + NADPH + H(+)
- GltB2, Glutamate synthase domain 2 (COG0069; EC 1.4.1.13): CBP33_RS15335 (WP_086913298.1, 1577 aa)
  2 L-glutamate + NADP(+) = L-glutamine + 2-oxoglutarate + NADPH + H(+)
- GltB3, Glutamate synthase domain 3 (COG0070; EC 1.4.1.13): CBP33_RS15335 (WP_086913298.1, 1577 aa)
  2 L-glutamate + NADP(+) = L-glutamine + 2-oxoglutarate + NADPH + H(+)
- GltD, NADPH-dependent glutamate synthase small chain (COG0493; EC 1.4.1.13): CBP33_RS07825 (WP_086912057.1, 693 aa), CBP33_RS15330 (WP_086913297.1, 492 aa)
  2 L-glutamate + NADP(+) = L-glutamine + 2-oxoglutarate + NADPH + H(+)
